A KEGG organism pathway
Organism: Aquarana catesbeiana (American bullfrog) (Eukaryotes > Animals > Amphibians > Anura)
The steps and any description are KEGG's general ones. This genome's genes are matched to them by orthology.

[Reactions]
Lactosylceramide => Globotriaosylceramide. UDP-D-galactose + Lactosylceramide <=> UDP + Globotriaosylceramide (R05960, EC 2.4.1.228). Catalysed by lactosylceramide 4-alpha-galactosyltransferase: A4GALT (141132814).
Globotriaosylceramide => Lactosylceramide. H2O + Globotriaosylceramide <=> D-Galactose + Lactosylceramide (R05961, EC 3.2.1.22). Catalysed by alpha-galactosidase: 141108750.
Globoside => Globotriaosylceramide. H2O + Globoside <=> N-Acetyl-D-galactosamine + Globotriaosylceramide (R05963, EC 3.2.1.52). Catalysed by hexosaminidase: 141134725, 141134736.
(Gal)4 (GalNAc)1 (Glc)1 (GlcNAc)1 (Cer)1 => (Gal)4 (GalNAc)1 (Glc)1 (GlcNAc)1 (LFuc)1 (Cer)1. GDP-L-fucose + G00103 <=> GDP + G00104 (R05904, EC 2.4.1.152). Catalysed by 4-galactosyl-N-acetylglucosaminide 3-alpha-L-fucosyltransferase: FUT9 (141140119).
Galactosylgloboside => Monosialylgalactosylgloboside. CMP-N-acetylneuraminate + Galactosylgloboside <=> CMP + Monosialylgalactosylgloboside (R05967, EC 2.4.3.2). Catalysed by beta-galactoside alpha-2,3-sialyltransferase (sialyltransferase 4A): ST3GAL1 (141145524); beta-galactoside alpha-2,3-sialyltransferase (sialyltransferase 4B): ST3GAL2 (141112667).
Monosialylgalactosylgloboside => V3(NeuAc)2-Gb5Cer. Monosialylgalactosylgloboside + CMP-N-acetylneuraminate <=> V3(NeuAc)2-Gb5Cer + CMP (R13175, EC 2.4.3.8). Catalysed by alpha-N-acetylneuraminate alpha-2,8-sialyltransferase (sialyltransferase 8A): ST8SIA1 (141132701).
Galactosylgloboside => Globo-H. GDP-L-fucose + Galactosylgloboside <=> GDP + Globo-H (R05968, EC 2.4.1.69). Catalysed by galactoside 2-L-fucosyltransferase 1/2: 141110706.
Globo-H => Globo-A. Globo-H + UDP-N-acetyl-D-galactosamine <=> Globo-A + UDP (R13171, EC 2.4.1.40). Catalysed by histo-blood group ABO system transferase: 141103610, 141103612, 141108365, 141108403, 141108406, ABO (141108992).
Globo-H => Globo-B. Globo-H + UDP-D-galactose <=> Globo-B + UDP (R13172, EC 2.4.1.37). Catalysed by histo-blood group ABO system transferase: 141103610, 141103612, 141108365, 141108403, 141108406, ABO.
Forssman antigen => Globoside. H2O + Forssman antigen <=> N-Acetyl-D-galactosamine + Globoside (R05966, EC 3.2.1.49). Catalysed by alpha-N-acetylgalactosaminidase: NAGA (141101771).
Globoside => IV4-alpha-Gal-Gb4Cer. UDP-D-galactose + Globoside <=> UDP + IV4-alpha-Gal-Gb4Cer (R11376, EC 2.4.1.228). Catalysed by lactosylceramide 4-alpha-galactosyltransferase: A4GALT.
NORint => NOR2 antigen. UDP-D-galactose + NORint <=> UDP + NOR2 antigen (R11377, EC 2.4.1.228). Catalysed by lactosylceramide 4-alpha-galactosyltransferase: A4GALT.

The pathway described above: Glycosphingolipid biosynthesis - globo and isoglobo series - Aquarana catesbeiana (American bullfrog)
KEGG pathway acat00603
Class: Metabolism > Glycan biosynthesis and metabolism
